MapMan bin: Carbohydrate metabolism > sucrose metabolism > degradation > sucrose synthase
Species: Setaria italica
Database: MapMan bin assignment (PLAZA 5.0)
Identifier: 3.1.4.2
Parent bin: Carbohydrate metabolism > sucrose metabolism > degradation

Genes assigned to this bin (5):
- Seita.1G378600
- Seita.4G041500
- Seita.4G288800
- Seita.9G371700
- Seita.9G410800
